One subsystem of EMBL GEMs Paramesorhizobium deserti A 3 E, a genome-scale metabolic model of Paramesorhizobium deserti A 3 E: 20 reactions and 29 genes.
The model file names no subsystems; reactions are grouped by the subsystem or pathway that their identifiers have in BiGG, VMH, KEGG or MetaCyc, so a group may be only a fragment of its pathway.

1. Alcohol dehydrogenase (ethanol, NADP), EC 1.1.1.1, 1.1.1.184, 1.1.1.2
   Ethanol + Nicotinamide adenine dinucleotide phosphate ⇌ Acetaldehyde + H+ + Nicotinamide adenine dinucleotide phosphate - reduced  (cytosol)
   Genes: WP_082766408.1

2. Enolase, EC 4.2.1.11
   D-Glycerate 2-phosphate ⇌ H2O + Phosphoenolpyruvate  (cytosol)
   Genes: WP_068881532.1

3. Pyruvate kinase, EC 2.7.1.40
   ADP + H+ + Phosphoenolpyruvate → ATP + Pyruvate  (cytosol)
   Genes: WP_068881168.1 or WP_068883159.1

4. Pyruvate-ferredoxin oxidoreductase, EC 1.2.7.1, 1.2.7.11
   Coenzyme A + Pyruvate + 2 Oxidized ferredoxin → Acetyl-CoA + CO2 + H+ + 2 Reduced ferredoxin  (cytosol)

5. Glucose 6 phosphate isomerase, EC 5.3.1.9
   Beta D glucose 6 phosphate ⇌ D-Fructose 6-phosphate  (cytosol)
   Genes: WP_068880013.1

6. Phosphofructokinase (ppi-dependent, EC 2.7.1.90
   D-Fructose 6-phosphate + Diphosphate → D-Fructose 1,6-bisphosphate + H+ + Phosphate  (cytosol)
   Genes: WP_068882944.1

7. Fructose-bisphosphate aldolase, EC 4.1.2.13
   D-Fructose 1,6-bisphosphate ⇌ Dihydroxyacetone phosphate + Glyceraldehyde 3-phosphate  (cytosol)
   Genes: WP_068881731.1 or WP_068884013.1

8. Triose-phosphate isomerase, EC 5.3.1.1
   Dihydroxyacetone phosphate ⇌ Glyceraldehyde 3-phosphate  (cytosol)
   Genes: WP_068881539.1 or WP_068883125.1 or WP_068883986.1

9. Glyceraldehyde-3-phosphate dehydrogenase, EC 1.2.1.59
   Glyceraldehyde 3-phosphate + Nicotinamide adenine dinucleotide + Phosphate ⇌ 3-Phospho-D-glyceroyl phosphate + H+ + Nicotinamide adenine dinucleotide - reduced  (cytosol)
   Genes: WP_068883121.1

10. Phosphoglycerate kinase, EC 2.7.2.3
   3-Phospho-D-glycerate + ATP ⇌ 3-Phospho-D-glyceroyl phosphate + ADP  (cytosol)
   Genes: WP_068883125.1

11. Fructose-bisphosphatase, EC 3.1.3.11
   D-Fructose 1,6-bisphosphate + H2O → D-Fructose 6-phosphate + Phosphate  (cytosol)
   Genes: WP_068881390.1 or WP_068881670.1 or WP_068881734.1

12. Glucose-6-phosphate isomerase, EC 5.3.1.9
   D-Glucose 6-phosphate ⇌ D-Fructose 6-phosphate  (cytosol)
   Genes: WP_068880013.1

13. Hexokinase (D-glucose:ATP), EC 2.7.1.2
   ATP + D-Glucose → ADP + D-Glucose 6-phosphate + H+  (cytosol)
   Genes: WP_068880098.1 or WP_068884549.1 or WP_068884796.1 or WP_082766081.1 or WP_082766141.1

14. PEPCK re, EC 4.1.1.32
   GTP + Oxaloacetate → CO2 + GDP + Phosphoenolpyruvate  (cytosol)
   Genes: WP_068880564.1

15. Phosphoglycerate mutase, EC 5.4.2.12
   D-Glycerate 2-phosphate ⇌ 3-Phospho-D-glycerate  (cytosol)
   Genes: WP_068879662.1 or WP_068879763.1 or WP_068880101.1 or WP_068884109.1

16. 1,4-alpha-glucan branching enzyme (glycogen -> bglycogen), EC 2.4.1.18
   Glycogen → Branching glycogen  (cytosol)
   Genes: WP_068879755.1

17. Glycogen phosphorylase, EC 2.4.1.1
   Branching glycogen + Phosphate → D-Glucose 1-phosphate  (cytosol)

18. Glucose-1-phosphate adenylyltransferase, EC 2.7.7.27
   ATP + D-Glucose 1-phosphate + H+ → ADPglucose + Diphosphate  (cytosol)
   Genes: WP_068882814.1

19. Glycogen synthase (ADPGlc), EC 2.4.1.21
   ADPglucose → ADP + Glycogen + H+  (cytosol)
   Genes: WP_068881858.1

20. Glycogen debranching enzyme (bglycogen -> glycogen), EC 2.4.1.18
   Branching glycogen → Glycogen  (cytosol)
   Genes: WP_068879754.1

Genes: WP_082766408.1, WP_068881532.1, WP_068881731.1, WP_068884013.1, WP_068881390.1, WP_068881670.1, WP_068881734.1, WP_068880013.1, WP_068883121.1, WP_068879755.1, WP_068881858.1, WP_068879754.1, WP_068882814.1, WP_068880098.1, WP_068884549.1, WP_068884796.1, WP_082766081.1, WP_082766141.1, WP_068880564.1, WP_068882944.1, WP_068883125.1, WP_068879662.1, WP_068879763.1, WP_068880101.1, WP_068884109.1, WP_068881168.1, WP_068883159.1, WP_068881539.1, WP_068883986.1

Subsystem: Glycolysis / Gluconeogenesis